Ubiquinone and other terpenoid-quinone biosynthesis in Bacteroides dorei CL02T00C15
Subsystem of AGORA2 Bacteroides dorei CL02T00C15, a genome-scale metabolic model of Bacteroides dorei CL02T00C15, version 2.01. It holds 24 reactions and 13 genes.

reaction | equation | compartment | EC | gene rule | PMID
Chorismate pyruvate lyase | chorismate → 4-hydroxybenzoate + Pyruvate | cytosol | 4.1.3.40 | - | -
Hydroxybenzoate octaprenyltransferase | 4-hydroxybenzoate + all-trans-Octaprenyl diphosphate → 3-Octaprenyl-4-hydroxybenzoate + Diphosphate | cytosol | 2.5.1.39 | - | -
Octaprenyl-hydroxybenzoate decarboxylase | 3-Octaprenyl-4-hydroxybenzoate + H+ → 2-Octaprenylphenol + CO2 | cytosol | 4.1.1.- | GKD17_RS04620 | -
2-Octaprenylphenol hydroxylase (anaerobic) | 2-Octaprenylphenol + 2 ATP + 3 H2O + NAD+ → 2-Octaprenyl-6-hydroxyphenol + 2 ADP + 3 H+ + NADH + 2 phosphate | cytosol | - | - | -
2-octaprenyl-6-hydroxyphenol methylase | 2-Octaprenyl-6-hydroxyphenol + S-Adenosyl-L-methionine → 2-Octaprenyl-6-methoxyphenol + S-Adenosyl-L-homocysteine + H+ | cytosol | 2.1.1.222, 2.1.1.64 | 997875.3.2978_11.peg or 997875.3.2978_11.peg | -
2-octaprenyl-6-methoxyphenol hydroxylase (anaerobic) | 2-Octaprenyl-6-methoxyphenol + 2 ATP + 3 H2O + NAD+ → 2-Octaprenyl-6-methoxy-1,4-benzoquinol + 2 ADP + 3 H+ + NADH + 2 phosphate | cytosol | 1.14.13.- | - | -
2-Octaprenyl-6-methoxy-benzoquinol methylase | 2-Octaprenyl-6-methoxy-1,4-benzoquinol + S-Adenosyl-L-methionine → 2-Octaprenyl-3-methyl-6-methoxy- 1,4-benzoquinol + S-Adenosyl-L-homocysteine + H+ | cytosol | 2.1.1.201 | - | -
2-Octaprenyl-3-methyl-6-methoxy-1,4-benzoquinol hydroxylase (anaerobic) | 2-Octaprenyl-3-methyl-6-methoxy- 1,4-benzoquinol + 2 ATP + 3 H2O + NAD+ → 2-Octaprenyl-3-methyl-5-hydroxy-6-methoxy-1,4-benzoquinol + 2 ADP + 3 H+ + NADH + 2 phosphate | cytosol | 1.14.13.- | - | -
3-Dimethylubiquinonol 3-methyltransferase | 2-Octaprenyl-3-methyl-5-hydroxy-6-methoxy-1,4-benzoquinol + S-Adenosyl-L-methionine → S-Adenosyl-L-homocysteine + H+ + Ubiquinol-8 | cytosol | 2.1.1.64 | - | -
3-demethylubiquinone-9 3-o-methyltransferase | S-Adenosyl-L-methionine + 2-Octaprenyl-3-methyl-5-hydroxy-6-methoxy-1,4-benzoquinone ⇌ S-Adenosyl-L-homocysteine + Ubiquinone-8 | cytosol | 2.1.1.64 | 997875.3.2978_11.peg or 997875.3.2978_11.peg | -
2-heptaprenyl-1,4-naphthoquinone methyltransferase (EC 2.1.1.163) | S-Adenosyl-L-methionine + Demethylphylloquinone ⇌ S-Adenosyl-L-homocysteine + H+ + phylloquinone | cytosol | 2.1.1.- | HMPREF1063_RS08480 | -
isochorismate synthase | chorismate ⇌ Isochorismate | cytosol | 5.4.99.6 | 997875.3.537.peg | -
2-succinyl-5-enolpyruvyl-6-hydroxy-3-cyclohexene-1-carboxylic-acid synthase | 2-Oxoglutarate + H+ + Isochorismate → 2-Succinyl-5-enolpyruvyl-6-hydroxy-3-cyclohexene-1-carboxylate + CO2 | cytosol | 2.2.1.9 | 997875.3.538.peg | -
2-succinyl-6-hydroxy-2,4-cyclohexadiene-1-carboxylate synthase | 2-Succinyl-5-enolpyruvyl-6-hydroxy-3-cyclohexene-1-carboxylate → 2-Succinyl-6-hydroxy-2,4-cyclohexadiene-1-carboxylate + Pyruvate | cytosol | 4.2.99.20 | 997875.3.3838.peg | -
O-succinylbenzoate-CoA synthase | 2-Succinyl-6-hydroxy-2,4-cyclohexadiene-1-carboxylate → H2O + o-Succinylbenzoate | cytosol | 4.2.1.- | 997875.3.541.peg | -
o-succinylbenzoate-CoA ligase | ATP + CoA + o-Succinylbenzoate → AMP + Diphosphate + O-Succinylbenzoyl-CoA | cytosol | 6.2.1.26 | 997875.3.542.peg | -
1,4-dihydroxy-2-naphthoyl-CoA synthase | H+ + O-Succinylbenzoyl-CoA → 1,4-Dihydroxy-2-naphthoyl-CoA + H2O | cytosol | - | HMPREF1063_RS22120 | -
1,4-dihydroxy-2-naphthoyl-CoA hydrolase | 1,4-Dihydroxy-2-naphthoyl-CoA + H2O → CoA + 1,4-Dihydroxy-2-naphthoate + H+ | cytosol | - | 997875.3.536.peg | -
1,4-dihydroxy-2-naphthoate octaprenyltransferase (EC 2.5.1.74) | 1,4-Dihydroxy-2-naphthoate + Phytyl diphosphate ⇌ CO2 + Demethylphylloquinone + H+ + Diphosphate | cytosol | 2.5.1.74 | GKD17_RS01920 | -
1,4-dihydroxy-2-naphthoate octaprenyltransferase | 1,4-Dihydroxy-2-naphthoate + all-trans-Octaprenyl diphosphate → 2-Demethylmenaquinone 8 + CO2 + H+ + Diphosphate | cytosol | - | 997875.3.5259.peg | -
S-adenosylmethione:2-demthylmenaquinone methyltransferase (menaquinone 8) | 2-Demethylmenaquinone 8 + S-Adenosyl-L-methionine → S-Adenosyl-L-homocysteine + H+ + Menaquinone 8 | cytosol | - | HMPREF1063_RS08480 | -
1,4-dihydroxy-2-naphthoate octaprenyltransferase | 1,4-Dihydroxy-2-naphthoate + H+ + all-trans-Octaprenyl diphosphate → 2-Demethylmenaquinol 8 + CO2 + Diphosphate | cytosol | 2.5.1.74 | GKD17_RS01920 | -
S-adenosylmethione:2-demthylmenaquinole methyltransferase (menaquinone 8) | 2-Demethylmenaquinol 8 + S-Adenosyl-L-methionine → S-Adenosyl-L-homocysteine + H+ + Menaquinol 8 | cytosol | 2.1.1.163 | - | -
naphthoate synthase | O-Succinylbenzoyl-CoA → CoA + 1,4-Dihydroxy-2-naphthoate | cytosol | 4.1.3.36 | 997875.3.539.peg | -